Organism: Paracidovorax wautersii. Proteins placed by automatic annotation (unreviewed entries).

Sub-pathway: succinyl-CoA from propanoyl-CoA
Step 1 of 3: propionyl-CoA carboxylase (EC 6.4.1.3). Genes: SAMN04489711_105185 (A0A1I2DFY1)
  propanoyl-CoA + hydrogencarbonate + ATP = (S)-methylmalonyl-CoA + ADP + phosphate + H(+) [RHEA:23720]

Pathway: propanoyl-CoA degradation (metabolic intermediate metabolism) in Paracidovorax wautersii.
